A KEGG organism pathway
Organism: Methylocapsa sp. D3K7 (Prokaryotes > Bacteria > Alphaproteobacteria > Methylocapsa)
The steps and any description are KEGG's general ones. This genome's genes are matched to them by orthology.

Reactions
Malonyl-CoA + Acyl-carrier protein => Malonyl-[acyl-carrier protein]. Malonyl-CoA + Acyl-carrier protein <=> CoA + Malonyl-[acyl-carrier protein] (R01626, EC 2.3.1.39). Catalysed by [acyl-carrier-protein] S-malonyltransferase: fabD (QEV83_14225).
Apo-[acyl-carrier protein] => Acyl-carrier protein. CoA + Apo-[acyl-carrier protein] <=> Adenosine 3',5'-bisphosphate + Acyl-carrier protein (R01625, EC 2.7.8.7). Catalysed by holo-[acyl-carrier protein] synthase: acpS (QEV83_11555).

Other genes on the map
QEV83_00600: acyl carrier protein [K02078]
QEV83_12990: phosphopantetheine-binding protein [K02078]
QEV83_14235: acyl carrier protein [K02078]

This pathway is Mycolic acid biosynthesis - Methylocapsa sp. D3K7.
KEGG pathway medk00074
Class: Metabolism > Lipid metabolism

Mycolic acids are alpha-alkyl, beta-hydroxy long-chain fatty acids, which are essential components of the cell walls of mycobacteria and related bacteria such as Nocardia and Rhodococcus. The structures of mycolic acids are composed of a meromycolic chain and an alpha-branch. Functional groups and carbon chain lengths vary depending on the genus, species and strain levels of bacteria. Corynebacteria also synthesize mycolic acids, called corynomycolic acids, which are shorter and less modified than mycobacterial mycolic acids. In mycobacteria, the biosynthetic pathway starts with de novo synthesis and elongation of fatty acids by FAS I and FAS II, respectively. FAS II products undergo further elongation, desaturation and modification to produce meromycolic acids, while carboxylation of very-long-chain acyl-CoA further elongated by FAS I yields carboxyacyl-CoA (alpha-branch). Mycolic beta-ketoester formed by condensation of the activated meromycolic chain and the carboxylated acyl chain, upon reduction, leads to the mature mycolate, TMM (trehalose monomycolate). Mycolyltransferase (Ag85) then catalyzes the transfer of a mycolate from TMM to the cell wall arabinogalactan and to other TMMs to form mAGP and TDM (trehalose dimycolate), respectively.
